Organism: Triticum turgidum
Source: MapMan bin assignment (PLAZA 5.0)

Genes assigned to this bin (6):
TRITD6Av1G028320, TRITD6Av1G029430, TRITD6Av1G160740, TRITD6Bv1G041450, TRITD6Bv1G042160, TRITD6Bv1G146950

MapMan bin: Secondary metabolism > terpenoids > isoprenyl diphosphate biosynthesis > isoprenyl diphosphate synthase (IDS)
Identifier: 9.1.3.3
Parent bin: Secondary metabolism > terpenoids > isoprenyl diphosphate biosynthesis
